Organism: Glycine max
Source: MapMan bin assignment (MapMan store resource 533)

Genes assigned to this bin (2):
- LOC100796479 (V-type proton ATPase subunit H)
- glyma.16g142600

MapMan bin: Solute transport > primary active transport > V-type ATPase complex > peripheral V1 subcomplex > subunit H
Identifier: 24.1.1.2.8
Parent bin: Solute transport > primary active transport > V-type ATPase complex > peripheral V1 subcomplex
